A KEGG organism pathway
Organism: Aeromonas schubertii (Prokaryotes > Bacteria > other Gammaproteobacteria > Aeromonas)
Projected from a reference pathway through KEGG orthologs, so not all of it need apply to this organism.
Only part of this genome's gene assignments is listed here.

## Reaction sequence 1
1) Pyruvate => (S)-2-Acetolactate. (S)-2-Acetolactate + CO2 <=> 2 Pyruvate (R00226, EC 2.2.1.6). Catalysed by acetolactate synthase I/II/III large subunit: ilvG (WL1483_1907), budB (WL1483_1976), ilvI (WL1483_248); acetolactate synthase I/III small subunit: ilvH (WL1483_218); acetolactate synthase II small subunit: ilvM (WL1483_3006).
2) (S)-2-Acetolactate <=> 3-Hydroxy-3-methyl-2-oxobutanoic acid (R05071, EC 1.1.1.86). Catalysed by ketol-acid reductoisomerase: ilvC (WL1483_4).
3) 3-Hydroxy-3-methyl-2-oxobutanoic acid <=> (R)-2,3-Dihydroxy-3-methylbutanoate. (R)-2,3-Dihydroxy-3-methylbutanoate + NADP+ <=> 3-Hydroxy-3-methyl-2-oxobutanoic acid + NADPH + H+ (R04440, EC 1.1.1.86). Catalysed by ketol-acid reductoisomerase: ilvC.
- Alternative to steps 2-3: (S)-2-Acetolactate => (R)-2,3-Dihydroxy-3-methylbutanoate. (R)-2,3-Dihydroxy-3-methylbutanoate + NADP+ <=> (S)-2-Acetolactate + NADPH + H+ (R04439, EC 1.1.1.86). Catalysed by ketol-acid reductoisomerase: ilvC.
4) (R)-2,3-Dihydroxy-3-methylbutanoate => 3-Methyl-2-oxobutanoic acid. (R)-2,3-Dihydroxy-3-methylbutanoate <=> 3-Methyl-2-oxobutanoic acid + H2O (R04441, EC 4.2.1.9). Catalysed by dihydroxy-acid dehydratase: ilvD (WL1483_2083).
5) 3-Methyl-2-oxobutanoic acid => L-Valine. L-Valine + 2-Oxoglutarate <=> 3-Methyl-2-oxobutanoic acid + L-Glutamate (R01214, EC 2.6.1.42). Catalysed by branched-chain amino acid aminotransferase: ilvE (WL1483_2300).
6) New starting compound: 2-Oxobutanoate => (S)-2-Aceto-2-hydroxybutanoate. Pyruvate + 2-Oxobutanoate <=> (S)-2-Aceto-2-hydroxybutanoate + CO2 (R08648, EC 2.2.1.6). Catalysed by acetolactate synthase I/II/III large subunit: ilvG, budB, ilvI; acetolactate synthase I/III small subunit: ilvH; acetolactate synthase II small subunit: ilvM.
7) (S)-2-Aceto-2-hydroxybutanoate <=> (R)-3-Hydroxy-3-methyl-2-oxopentanoate (R05069, EC 1.1.1.86). Catalysed by ketol-acid reductoisomerase: ilvC.
8) (R)-3-Hydroxy-3-methyl-2-oxopentanoate <=> (R)-2,3-Dihydroxy-3-methylpentanoate. (R)-2,3-Dihydroxy-3-methylpentanoate + NADP+ <=> (R)-3-Hydroxy-3-methyl-2-oxopentanoate + NADPH + H+ (R05068, EC 1.1.1.86). Catalysed by ketol-acid reductoisomerase: ilvC.
9) (R)-2,3-Dihydroxy-3-methylpentanoate => (S)-3-Methyl-2-oxopentanoic acid. (R)-2,3-Dihydroxy-3-methylpentanoate <=> (S)-3-Methyl-2-oxopentanoic acid + H2O (R05070, EC 4.2.1.9). Catalysed by dihydroxy-acid dehydratase: ilvD.
10) (S)-3-Methyl-2-oxopentanoic acid => L-Isoleucine. L-Isoleucine + 2-Oxoglutarate <=> (S)-3-Methyl-2-oxopentanoic acid + L-Glutamate (R02199, EC 2.6.1.42). Catalysed by branched-chain amino acid aminotransferase: ilvE.

## Reaction sequence 2
1) 3-Methyl-2-oxobutanoic acid + Acetyl-CoA => alpha-Isopropylmalate. alpha-Isopropylmalate + CoA <=> Acetyl-CoA + 3-Methyl-2-oxobutanoic acid + H2O (R01213, EC 2.3.3.13). Catalysed by 2-isopropylmalate synthase: leuA (WL1483_3739).
2) alpha-Isopropylmalate <=> (2R,3S)-3-Isopropylmalate. alpha-Isopropylmalate <=> 2-Isopropylmaleate + H2O (R03968, EC 4.2.1.33). Catalysed by 3-isopropylmalate/(R)-2-methylmalate dehydratase large subunit: leuC (WL1483_3392); 3-isopropylmalate/(R)-2-methylmalate dehydratase small subunit: leuD (WL1483_732). Then: (2R,3S)-3-Isopropylmalate <=> 2-Isopropylmaleate + H2O (R04001, EC 4.2.1.33). Catalysed by 3-isopropylmalate/(R)-2-methylmalate dehydratase large subunit: leuC; 3-isopropylmalate/(R)-2-methylmalate dehydratase small subunit: leuD.
3) (2R,3S)-3-Isopropylmalate => 4-Methyl-2-oxopentanoate. (2R,3S)-3-Isopropylmalate + NAD+ <=> (2S)-2-Isopropyl-3-oxosuccinate + NADH + H+ (R04426, EC 1.1.1.85). Catalysed by 3-isopropylmalate dehydrogenase: leuB (WL1483_903). Then: 4-Methyl-2-oxopentanoate + CO2 <=> (2S)-2-Isopropyl-3-oxosuccinate (R01652). Non-enzymatic.

## Reaction sequence 3 (genes listed for only part of it)
1) Pyruvate => (R)-2-Methylmalate. Reaction R07399.
2) (R)-2-Methylmalate => 2-Methylmaleate. (R)-2-Methylmalate <=> 2-Methylmaleate + H2O (R03896, EC 4.2.1.35). Catalysed by 3-isopropylmalate/(R)-2-methylmalate dehydratase large subunit: leuC; 3-isopropylmalate/(R)-2-methylmalate dehydratase small subunit: leuD.
3) 2-Methylmaleate => D-erythro-3-Methylmalate. 2-Methylmaleate + H2O <=> D-erythro-3-Methylmalate (R03898, EC 4.2.1.35). Catalysed by 3-isopropylmalate/(R)-2-methylmalate dehydratase large subunit: leuC; 3-isopropylmalate/(R)-2-methylmalate dehydratase small subunit: leuD.
4) D-erythro-3-Methylmalate => 2-Oxobutanoate. 2-Oxobutanoate + CO2 + NADH + H+ <=> D-erythro-3-Methylmalate + NAD+ (R00994, EC 1.1.1.85). Catalysed by 3-isopropylmalate dehydrogenase: leuB.

## Further reactions
- L-Threonine => 2-Oxobutanoate. L-Threonine <=> 2-Oxobutanoate + Ammonia (R00996, EC 4.3.1.19). Catalysed by threonine dehydratase: ilvA (WL1483_1569).
- 3-Methyl-2-oxobutanoic acid <=> L-Valine. L-Valine + Pyruvate <=> 3-Methyl-2-oxobutanoic acid + L-Alanine (R01215, EC 2.6.1.66). Catalysed by valine--pyruvate aminotransferase: avtA (WL1483_1194); alanine-synthesizing transaminase: alaA (WL1483_1007).
- L-Leucine <=> 4-Methyl-2-oxopentanoate. L-Leucine + 2-Oxoglutarate <=> 4-Methyl-2-oxopentanoate + L-Glutamate (R01090, EC 2.6.1.42). Catalysed by branched-chain amino acid aminotransferase: ilvE.

This pathway is Valine, leucine and isoleucine biosynthesis - Aeromonas schubertii.
KEGG pathway asr00290
Class: Metabolism > Amino acid metabolism

## Modules complete in this genome
- Valine/isoleucine biosynthesis, pyruvate => valine / 2-oxobutanoate => isoleucine (M00019)
- Isoleucine biosynthesis, threonine => 2-oxobutanoate => isoleucine (M00570)
- Leucine biosynthesis, 2-oxoisovalerate => 2-oxoisocaproate (M00432)
